L-homocysteine biosynthesis in Pseudomonas knackmussii B13

Class: Amino-acid biosynthesis. Proteins placed by automatic annotation (unreviewed entries).

Sub-pathway: L-homocysteine from S-adenosyl-L-homocysteine
Step 1 of 1: adenosylhomocysteinase (EC 3.13.2.1). Genes: ahcY (PKB_5374, A0A024HPB0)
  S-adenosyl-L-homocysteine + H2O = L-homocysteine + adenosine [RHEA:21708]
